Galactose metabolism - Klebsiella michiganensis E718
KEGG pathway koe00052
Organism: Klebsiella michiganensis E718 (Prokaryotes > Bacteria > Enterobacteria > Klebsiella)
The steps and any description are KEGG's general ones. This genome's genes are matched to them by orthology.
Class: Metabolism > Carbohydrate metabolism

[Galactose degradation, Leloir pathway, galactose => alpha-D-glucose-1P (module M00632, complete in this genome)]
(1) D-Galactose <=> alpha-D-Galactose (R10619, EC 5.1.3.3). Catalysed by aldose 1-epimerase: A225_1783, A225_4395.
(2) alpha-D-Galactose => alpha-D-Galactose 1-phosphate. ATP + alpha-D-Galactose <=> ADP + alpha-D-Galactose 1-phosphate (R01092, EC 2.7.1.6). Catalysed by galactokinase: A225_1784.
(3) alpha-D-Galactose 1-phosphate + UDP-glucose <=> UDP-alpha-D-galactose + D-Glucose 1-phosphate. UDP-glucose + alpha-D-Galactose 1-phosphate <=> D-Glucose 1-phosphate + UDP-alpha-D-galactose (R00955, EC 2.7.7.12). Catalysed by UDPglucose--hexose-1-phosphate uridylyltransferase: A225_1785.
(4) UDP-alpha-D-galactose <=> UDP-glucose. UDP-glucose <=> UDP-alpha-D-galactose (R00291, EC 5.1.3.2). Catalysed by UDP-glucose 4-epimerase: A225_1786.

[Galactonate degradation, De Ley-Doudoroff pathway, galactonate => glycerate-3P (module M00552, complete in this genome)]
(1) D-Galactonate => 2-Dehydro-3-deoxy-D-galactonate. D-Galactonate <=> 2-Dehydro-3-deoxy-D-galactonate + H2O (R03033, EC 4.2.1.6). Catalysed by galactonate dehydratase: A225_5778.
(2) 2-Dehydro-3-deoxy-D-galactonate => 2-Dehydro-3-deoxy-6-phospho-D-galactonate. ATP + 2-Dehydro-3-deoxy-D-galactonate <=> ADP + 2-Dehydro-3-deoxy-6-phospho-D-galactonate (R03387, EC 2.7.1.58). Catalysed by 2-dehydro-3-deoxygalactonokinase: A225_0720, A225_5780.
(3) 2-Dehydro-3-deoxy-6-phospho-D-galactonate => D-Glyceraldehyde 3-phosphate. 2-Dehydro-3-deoxy-6-phospho-D-galactonate <=> Pyruvate + D-Glyceraldehyde 3-phosphate (R01064, EC 4.1.2.21). Catalysed by 2-dehydro-3-deoxyphosphogalactonate aldolase: A225_0721, A225_5779.
(4) D-Glyceraldehyde 3-phosphate => 3-Phospho-D-glyceroyl phosphate. D-Glyceraldehyde 3-phosphate + Orthophosphate + NAD+ <=> 3-Phospho-D-glyceroyl phosphate + NADH + H+ (R01061, EC 1.2.1.12). Catalysed by glyceraldehyde 3-phosphate dehydrogenase (phosphorylating): A225_2452, A225_2744, A225_2778.
(5) 3-Phospho-D-glyceroyl phosphate => 3-Phospho-D-glycerate. ATP + 3-Phospho-D-glycerate <=> ADP + 3-Phospho-D-glyceroyl phosphate (R01512, EC 2.7.2.3). Catalysed by phosphoglycerate kinase: A225_4957.

[Further reactions]
- UDP-alpha-D-galactose <=> UDP-alpha-D-galactofuranose (R00505, EC 5.4.99.9). Catalysed by UDP-galactopyranose mutase: A225_3869.
- D-Tagatose <=> D-Tagatose 6-phosphate. ATP + D-Tagatose <=> ADP + D-Tagatose 6-phosphate (R02927, EC 2.7.1.101). Catalysed by tagatose kinase: A225_5146.
- D-Tagatose 6-phosphate <=> D-Tagatose 1,6-bisphosphate. D-Tagatose 6-phosphate + ATP <=> D-Tagatose 1,6-bisphosphate + ADP (R03236, EC 2.7.1.11). Catalysed by 6-phosphofructokinase 1: A225_0029, A225_0090; 6-phosphofructokinase 2: A225_3470.
- D-Tagatose 1,6-bisphosphate <=> Glycerone phosphate + D-Glyceraldehyde 3-phosphate (R01069, EC 4.1.2.40). Catalysed by tagatose 1,6-diphosphate aldolase GatY/KbaY: A225_5148; D-tagatose-1,6-bisphosphate aldolase subunit GatZ/KbaZ: A225_5153.
- D-Tagatose 6-phosphate <=> D-Tagatose 1,6-bisphosphate. CTP + D-Tagatose 6-phosphate <=> CDP + D-Tagatose 1,6-bisphosphate (R03237, EC 2.7.1.11). Catalysed by 6-phosphofructokinase 1: A225_0029, A225_0090; 6-phosphofructokinase 2: A225_3470.
- D-Tagatose 6-phosphate <=> D-Tagatose 1,6-bisphosphate. UTP + D-Tagatose 6-phosphate <=> UDP + D-Tagatose 1,6-bisphosphate (R03238, EC 2.7.1.11). Catalysed by 6-phosphofructokinase 1: A225_0029, A225_0090; 6-phosphofructokinase 2: A225_3470.
- D-Tagatose 6-phosphate <=> D-Tagatose 1,6-bisphosphate. ITP + D-Tagatose 6-phosphate <=> IDP + D-Tagatose 1,6-bisphosphate (R03239, EC 2.7.1.11). Catalysed by 6-phosphofructokinase 1: A225_0029, A225_0090; 6-phosphofructokinase 2: A225_3470.
- Galactitol => Galactitol 1-phosphate. Galactitol + Protein N(pi)-phospho-L-histidine <=> Galactitol 1-phosphate + Protein histidine (R05570, EC 2.7.1.200). Catalysed by galactitol PTS system EIIA component: A225_5154; galactitol PTS system EIIB component: A225_5155; galactitol PTS system EIIC component: A225_3059, A225_5156.
- Galactitol 1-phosphate => D-Tagatose 6-phosphate. Galactitol 1-phosphate + NAD+ <=> D-Tagatose 6-phosphate + NADH + H+ (R05571, EC 1.1.1.251). Catalysed by galactitol-1-phosphate 5-dehydrogenase: A225_5157.
- D-Galactose <=> D-Tagatose (R13545, EC 5.3.1.4). Catalysed by L-arabinose isomerase: A225_0861.
- Lactose => alpha-D-Glucose + D-Galactose. Lactose + H2O <=> alpha-D-Glucose + D-Galactose (R01678, EC 3.2.1.23). Catalysed by beta-galactosidase: A225_3152; evolved beta-galactosidase subunit alpha: A225_5096; evolved beta-galactosidase subunit beta: A225_5097.
- alpha-D-Glucose <=> alpha-D-Glucose 6-phosphate. ATP + alpha-D-Glucose <=> ADP + alpha-D-Glucose 6-phosphate (R01786, EC 2.7.1.2). Catalysed by glucokinase: A225_4250.
- Galactan => D-Galactose. Galactan + H2O <=> D-Galactose + Galactan (R01105, EC 3.2.1.23). Catalysed by beta-galactosidase: A225_3152; beta-galactosidase: A225_0485, A225_1314.
- alpha-D-Galactosyl-(1->3)-1D-myo-inositol <=> D-Galactose + myo-Inositol. alpha-D-Galactosyl-(1->3)-1D-myo-inositol + H2O <=> myo-Inositol + D-Galactose (R01194, EC 3.2.1.22). Catalysed by alpha-galactosidase: A225_2132; alpha-galactosidase: A225_0045.
- Raffinose => Sucrose. Raffinose + H2O <=> D-Galactose + Sucrose (R01103, EC 3.2.1.22). Catalysed by alpha-galactosidase: A225_2132; alpha-galactosidase: A225_0045.
- Sucrose => D-Glucose + D-Fructose. Sucrose + H2O <=> D-Fructose + D-Glucose (R00801, EC 3.2.1.20, 3.2.1.26). Catalysed by alpha-glucosidase: A225_1224, A225_1870; beta-fructofuranosidase: A225_0067, A225_1488, A225_4820.
- Raffinose => Melibiose. Raffinose + H2O <=> Melibiose + D-Fructose (R02410, EC 3.2.1.26). Catalysed by beta-fructofuranosidase: A225_0067, A225_1488, A225_4820.
- Melibiose => D-Galactose + D-Glucose. Melibiose + H2O <=> D-Galactose + D-Glucose (R01101, EC 3.2.1.22). Catalysed by alpha-galactosidase: A225_2132; alpha-galactosidase: A225_0045.
- Stachyose => D-Galactose + Raffinose. Stachyose + H2O <=> Raffinose + D-Galactose (R03634, EC 3.2.1.22). Catalysed by alpha-galactosidase: A225_2132; alpha-galactosidase: A225_0045.
- Stachyose => D-Gal alpha 1->6D-Gal alpha 1->6D-Glucose. Stachyose + H2O <=> D-Gal alpha 1->6D-Gal alpha 1->6D-Glucose + D-Fructose (R03635, EC 3.2.1.26). Catalysed by beta-fructofuranosidase: A225_0067, A225_1488, A225_4820.
- D-Gal alpha 1->6D-Gal alpha 1->6D-Glucose => Melibiose + D-Galactose. D-Gal alpha 1->6D-Gal alpha 1->6D-Glucose + H2O <=> D-Galactose + Melibiose (R05549, EC 3.2.1.22). Catalysed by alpha-galactosidase: A225_2132; alpha-galactosidase: A225_0045.
- D-Glucose 1-phosphate <=> UDP-glucose. UTP + D-Glucose 1-phosphate <=> Diphosphate + UDP-glucose (R00289, EC 2.7.7.9). Catalysed by UTP--glucose-1-phosphate uridylyltransferase: A225_3494, A225_3897.
- D-Glucose 1-phosphate <=> alpha-D-Glucose 6-phosphate (R00959, EC 5.4.2.2). Catalysed by phosphoglucomutase: A225_1711.
- 3-beta-D-Galactosyl-sn-glycerol <=> Glycerol + D-Galactose. 3-beta-D-Galactosyl-sn-glycerol + H2O <=> D-Galactose + Glycerol (R01104, EC 3.2.1.22). Catalysed by alpha-galactosidase: A225_2132; alpha-galactosidase: A225_0045.
- Epimelibiose <=> D-Mannose + D-Galactose. Epimelibiose + H2O <=> D-Mannose + D-Galactose (R01329, EC 3.2.1.22). Catalysed by alpha-galactosidase: A225_2132; alpha-galactosidase: A225_0045.
- Melibiitol <=> D-Sorbitol + D-Galactose. Melibiitol + H2O <=> D-Sorbitol + D-Galactose (R02926, EC 3.2.1.22). Catalysed by alpha-galactosidase: A225_2132; alpha-galactosidase: A225_0045.

[Compounds on the reference map, across all species]
UDP-glucose; D-Glucose; UDP-alpha-D-galactose; D-Fructose 6-phosphate; Sucrose; D-Fructose; D-Glucose 1-phosphate; Glycerone phosphate; Glycerol; D-Glyceraldehyde 3-phosphate; D-Galactose; myo-Inositol; D-Mannose; Lactose; alpha-D-Glucose; alpha-D-Galactose 1-phosphate; Raffinose; D-Glyceraldehyde; alpha-D-Glucose 6-phosphate; D-Sorbitol; D-Tagatose; D-Galactonate; alpha-D-Galactose; D-Tagatose 6-phosphate; D-Galactose 6-phosphate; N-Acetyl-D-galactosamine; 2-Dehydro-3-deoxy-D-galactonate; alpha-D-Galactosyl-(1->3)-1D-myo-inositol; 2-Dehydro-3-deoxy-6-phospho-D-galactonate; Stachyose; Galactitol; D-Galactosamine; D-Galactono-1,5-lactone; D-Galactono-1,4-lactone; UDP-alpha-D-galactofuranose; D-Tagatose 1,6-bisphosphate; Lactose 6'-phosphate; Melibiitol; Epimelibiose; 3-beta-D-Galactosyl-sn-glycerol; Melibiose; D-Gal alpha 1->6D-Gal alpha 1->6D-Glucose; Galactan; Galactitol 1-phosphate; N-Acetyl-D-galactosamine 6-phosphate; D-Galactosamine 6-phosphate

[Modules complete in this genome]
- Galactonate degradation, De Ley-Doudoroff pathway, galactonate => glycerate-3P (M00552)
- Galactose degradation, Leloir pathway, galactose => alpha-D-glucose-1P (M00632)
- UDP-Gal biosynthesis, Gal => UDP-Gal (M00554)
- UDP-Galf biosynthesis, UDP-Glc => UDP-Galf (M01004)

[Related pathways]
- Glycolysis / Gluconeogenesis; Pentose phosphate pathway; Pentose and glucuronate interconversions; Fructose and mannose metabolism; Amino sugar and nucleotide sugar metabolism
